AGORA2 Succinivibrio dextrinosolvens H5: Propanoate metabolism
Organism: Succinivibrio dextrinosolvens H5
7 reactions and 8 genes.

1. Acetoacetyl Coenzyme A:Acetate Coa-Transferase, EC 6.2.1.16
   Acetoacetate + ATP + CoA -> Acetoacetyl-CoA + AMP + Diphosphate  (cytosol)
   Genes: unknown gene and (g.244674.CDS.245 or g.244674.CDS.2128)

2. 3-Oxopropanoate:NADP+ oxidoreductase (decarboxylating, CoA-acetylating)
   CoA + 3-oxopropanoate + NADP+ <-> H+ + Malonyl-CoA + NADPH  (cytosol)
   Genes: g.244674.CDS.1124 or g.244674.CDS.1490

3. Malonyl CoA pyruvate carboxytransferase
   Malonyl-CoA + Pyruvate <-> Acetyl-CoA + Oxaloacetate  (cytosol)
   Genes: g.244674.CDS.1965

4. S 2 Methyl 3 oxopropanoyl CoA pyruvate carboxyltransferase
   (S)-methylmalonyl-CoA(5-) + Pyruvate <-> Oxaloacetate + Propanoyl-CoA  (cytosol)
   Genes: g.244674.CDS.1965

5. Phosphate acetyltransferase, EC 2.3.1.8
   phosphate + Propanoyl-CoA -> CoA + Propanoyl phosphate  (cytosol)
   Genes: g.244674.CDS.640

6. Propionate kinase, EC 2.7.2.1
   ADP + Propanoyl phosphate <-> ATP + Propionate  (cytosol)
   Genes: g.244674.CDS.2067

7. 2-Oxobutanoate formate lyase, EC 2.3.1.54
   2-Oxobutanoate + CoA -> Formate + Propanoyl-CoA  (cytosol)
   Genes: g.244674.CDS.1520